Amino sugar and nucleotide sugar metabolism - Roseicyclus marinus
KEGG pathway rmai00520
Organism: Roseicyclus marinus (Prokaryotes > Bacteria > Alphaproteobacteria > Roseicyclus)
Genes are placed on KEGG's reference pathway by orthology. The organism may not use every step.
Class: Metabolism > Glycan biosynthesis and metabolism

UDP-MurNAc biosynthesis, Fru-6P => UDP-MurNAc (module M00995, complete in this genome):
(1) D-Fructose 6-phosphate => D-Glucosamine 6-phosphate. L-Glutamine + D-Fructose 6-phosphate <=> L-Glutamate + D-Glucosamine 6-phosphate (R00768, EC 2.6.1.16). Catalysed by glutamine---fructose-6-phosphate transaminase (isomerizing): glmS (MACH21_06650).
(2) D-Glucosamine 6-phosphate <=> alpha-D-Glucosamine 1-phosphate. alpha-D-Glucosamine 1-phosphate <=> D-Glucosamine 6-phosphate (R02060, EC 5.4.2.10). Catalysed by phosphoglucosamine mutase: glmM (MACH21_20700).
(3) alpha-D-Glucosamine 1-phosphate => N-Acetyl-alpha-D-glucosamine 1-phosphate. Acetyl-CoA + alpha-D-Glucosamine 1-phosphate <=> CoA + N-Acetyl-alpha-D-glucosamine 1-phosphate (R05332, EC 2.3.1.157). Catalysed by bifunctional UDP-N-acetylglucosamine pyrophosphorylase / glucosamine-1-phosphate N-acetyltransferase: glmU (MACH21_06660).
(4) N-Acetyl-alpha-D-glucosamine 1-phosphate => UDP-N-acetyl-alpha-D-glucosamine. UTP + N-Acetyl-alpha-D-glucosamine 1-phosphate <=> Diphosphate + UDP-N-acetyl-alpha-D-glucosamine (R00416, EC 2.7.7.23). Catalysed by bifunctional UDP-N-acetylglucosamine pyrophosphorylase / glucosamine-1-phosphate N-acetyltransferase: glmU.
(5) UDP-N-acetyl-alpha-D-glucosamine => UDP-N-acetyl-3-(1-carboxyvinyl)-D-glucosamine. Phosphoenolpyruvate + UDP-N-acetyl-alpha-D-glucosamine <=> UDP-N-acetyl-3-(1-carboxyvinyl)-D-glucosamine + Orthophosphate (R00660, EC 2.5.1.7). Catalysed by UDP-N-acetylglucosamine 1-carboxyvinyltransferase: murA (MACH21_10100).
(6) UDP-N-acetyl-3-(1-carboxyvinyl)-D-glucosamine => UDP-N-acetylmuramate. UDP-N-acetylmuramate + NAD+ <=> UDP-N-acetyl-3-(1-carboxyvinyl)-D-glucosamine + NADH + H+ (R03191, EC 1.3.1.98). Catalysed by UDP-N-acetylmuramate dehydrogenase: murB (MACH21_21230). Alternatively: UDP-N-acetylmuramate + NADP+ <=> UDP-N-acetyl-3-(1-carboxyvinyl)-D-glucosamine + NADPH + H+ (R03192, EC 1.3.1.98). Catalysed by UDP-N-acetylmuramate dehydrogenase: murB.

UDP-Xyl/L-Ara biosynthesis, UDP-Glc => UDP-Xyl => UDP-L-Ala (module M00997, complete in this genome):
(1) UDP-glucose => UDP-glucuronate. UDP-glucose + H2O + 2 NAD+ <=> UDP-glucuronate + 2 NADH + 2 H+ (R00286, EC 1.1.1.22). Catalysed by UDPglucose 6-dehydrogenase: MACH21_11470.
(2) UDP-glucuronate => UDP-D-xylose. UDP-glucuronate <=> UDP-D-xylose + CO2 (R01384, EC 4.1.1.35). Catalysed by UDP-glucuronate decarboxylase: MACH21_27120.
(3) UDP-D-xylose <=> UDP-L-arabinose. UDP-L-arabinose <=> UDP-D-xylose (R01473, EC 5.1.3.5). Catalysed by UDP-arabinose 4-epimerase: galE-2 (MACH21_27110).

GDP-Man biosynthesis, Fru-6P => GDP-Man (module M01000, complete in this genome):
(1) D-Fructose 6-phosphate <=> D-Mannose 6-phosphate. D-Mannose 6-phosphate <=> D-Fructose 6-phosphate (R00772, EC 5.3.1.8). Catalysed by mannose-1-phosphate guanylyltransferase / mannose-6-phosphate isomerase: xanB (MACH21_03710).
(2) D-Mannose 6-phosphate <=> D-Mannose 1-phosphate (R01818, EC 5.4.2.8). Catalysed by phosphomannomutase: manB (MACH21_21800).
(3) D-Mannose 1-phosphate <=> GDP-mannose. GTP + D-Mannose 1-phosphate <=> Diphosphate + GDP-mannose (R00885, EC 2.7.7.13). Catalysed by mannose-1-phosphate guanylyltransferase / mannose-6-phosphate isomerase: xanB.

UDP-MurNAc biosynthesis, anhMurNAc => UDP-MurNAc (module M00996, partly present):
(1) 1,6-Anhydro-N-acetyl-beta-muramate => N-Acetylmuramic acid 6-phosphate. ATP + 1,6-Anhydro-N-acetyl-beta-muramate + H2O <=> ADP + N-Acetylmuramic acid 6-phosphate (R12755, EC 2.7.1.170). Catalysed by anhydro-N-acetylmuramic acid kinase: anmK (MACH21_17960).
(2) N-Acetylmuramic acid 6-phosphate => N-Acetylmuramate. Reaction R11785. No gene is listed for this step.
(3) N-Acetylmuramate => N-Acetylmuramic acid alpha-1-phosphate. N-Acetylmuramate + ATP <=> N-Acetylmuramic acid alpha-1-phosphate + ADP (R11024, EC 2.7.1.221). Catalysed by N-acetylmuramate 1-kinase: MACH21_00960.
(4) N-Acetylmuramic acid alpha-1-phosphate => UDP-N-acetylmuramate. N-Acetylmuramic acid alpha-1-phosphate + UTP <=> UDP-N-acetylmuramate + Diphosphate (R11025, EC 2.7.7.99). Catalysed by N-acetyl-alpha-D-muramate 1-phosphate uridylyltransferase: MACH21_00970.

UDP-Glc biosynthesis, Glc => UDP-Glc (module M00549, partly present):
(1) alpha-D-Glucose => alpha-D-Glucose 6-phosphate. ATP + alpha-D-Glucose <=> ADP + alpha-D-Glucose 6-phosphate (R01786, EC 2.7.1.2). Catalysed by glucokinase: glk (MACH21_14010).
(2) alpha-D-Glucose 6-phosphate <=> D-Glucose 1-phosphate. Reaction R00959. No gene is listed for this step.
(3) D-Glucose 1-phosphate <=> UDP-glucose. UTP + D-Glucose 1-phosphate <=> Diphosphate + UDP-glucose (R00289, EC 2.7.7.9). Catalysed by UTP--glucose-1-phosphate uridylyltransferase: gtaB (MACH21_11480), galU (MACH21_32410).

Further reactions:
* UDP-glucuronate <=> UDP-D-galacturonate (R01385, EC 5.1.3.6). Catalysed by UDP-glucuronate 4-epimerase: MACH21_33560.
* UDP-glucose <=> UDP-alpha-D-galactose (R00291, EC 5.1.3.2). Catalysed by UDP-glucose 4-epimerase: MACH21_33570; UDP-glucose 4-epimerase: wbjB (MACH21_19310).
* N-Acetyl-D-glucosamine 6-phosphate => D-Glucosamine 6-phosphate. N-Acetyl-D-glucosamine 6-phosphate + H2O <=> D-Glucosamine 6-phosphate + Acetate (R02059, EC 3.5.1.25). Catalysed by N-acetylglucosamine-6-phosphate deacetylase: nagA (MACH21_16690).
* N-Acetyl-D-glucosamine => N-Acetyl-alpha-D-glucosamine 1-phosphate. N-Acetyl-D-glucosamine + ATP <=> N-Acetyl-alpha-D-glucosamine 1-phosphate + ADP (R08968, EC 2.7.1.162, 2.7.1.-). Catalysed by N-acetylmuramate 1-kinase: MACH21_00960.
* D-Glucosamine => D-Glucosamine 6-phosphate. ATP + D-Glucosamine <=> ADP + D-Glucosamine 6-phosphate (R01961, EC 2.7.1.8). Catalysed by glucosamine kinase: MACH21_16680.
* Chitobiose => N-Acetyl-D-glucosamine. Chitobiose + H2O <=> 2 N-Acetyl-D-glucosamine (R00022, EC 3.2.1.52). Catalysed by beta-N-acetylhexosaminidase: MACH21_11160.
* alpha-D-Glucose 6-phosphate <=> beta-D-Fructose 6-phosphate (R02740, EC 5.3.1.9). Catalysed by glucose-6-phosphate isomerase: pgi (MACH21_14780).
* alpha-D-Glucose 6-phosphate <=> D-Fructose 6-phosphate (R13199, EC 5.3.1.9). Catalysed by glucose-6-phosphate isomerase: pgi.
* D-Glucose 1-phosphate <=> ADP-glucose. ATP + D-Glucose 1-phosphate <=> Diphosphate + ADP-glucose (R00948, EC 2.7.7.27). Catalysed by glucose-1-phosphate adenylyltransferase: glgC (MACH21_21930).
* D-Glucose 1-phosphate => dTDP-glucose. dTTP + D-Glucose 1-phosphate <=> Diphosphate + dTDP-glucose (R02328, EC 2.7.7.24). Catalysed by glucose-1-phosphate thymidylyltransferase: rfbA (MACH21_31030).
* D-Mannose => D-Mannose 6-phosphate. Protein N(pi)-phospho-L-histidine + D-Mannose <=> Protein histidine + D-Mannose 6-phosphate (R02630, EC 2.7.1.191). Catalysed by mannose PTS system EIIA component: MACH21_30790.
* D-Fructose => D-Fructose 6-phosphate. ATP + D-Fructose <=> ADP + D-Fructose 6-phosphate (R00760, EC 2.7.1.4). Catalysed by fructokinase: MACH21_20220.

Modules complete in this genome:
* UDP-GlcNAc biosynthesis, prokaryotes, Fru-6P => UDP-GlcNAc (M00909)
* UDP-MurNAc biosynthesis, Fru-6P => UDP-MurNAc (M00995)
* UDP-Xyl/L-Ara biosynthesis, UDP-Glc => UDP-Xyl => UDP-L-Ala (M00997)
* UDP-GlcA/GalA biosynthesis, UDP-Glc => UDP-GlcA => UDP-GalA (M00999)
* GDP-Man biosynthesis, Fru-6P => GDP-Man (M01000)
